Organism: Halobacillus trueperi. Proteins placed by automatic annotation (unreviewed entries).

Sub-pathway: sirohydrochlorin from precorrin-2
Step 1 of 1: precorrin-2 dehydrogenase (EC 1.3.1.76). Genes: DYE48_19085 (A0A3E0J0H5)
  precorrin-2 + NAD(+) = sirohydrochlorin + NADH + 2 H(+) [RHEA:15613]

Pathway: siroheme biosynthesis (porphyrin-containing compound metabolism) in Halobacillus trueperi.
